A KEGG organism pathway
Organism: Leishmania donovani (Eukaryotes > Protists > Euglenozoa > Kinetoplasts)
Genes are placed on KEGG's reference pathway by orthology. The organism may not use every step.

Interactions and regulation (reference wiring, genes placed by orthology):
  LDBPK_131590 [DRS2] binds LDBPK_353450 [TMEM30].
  LDBPK_131590 [DRS2] changes state to Phosphatidylserine.
  LDBPK_242410 [MAP2K1] phosphorylates LDBPK_302930 [ERK] group (LDBPK_302930 [ERK], LDBPK_331470 [ERK], LDBPK_300370 [ERK], LDBPK_191480 [ERK]).
  LDBPK_302930 [ERK] group indirectly induces expression of LDBPK_040010 [ATP2A].
  LDBPK_312990 [VPS11] group (LDBPK_312990 [VPS11], LDBPK_181080 [VPS16], LDBPK_270770 [VPS18], LDBPK_252280 [VPS33A], LDBPK_120910 [VPS39], LDBPK_301350 [VPS41]) binds LDBPK_180890 [RAB7A].

Genes:
  LDBPK_302930: mitogen-activated protein kinase 5, putative [K04371; EC 2.7.11.24]
  LDBPK_331470: mitogen activated protein kinase, putative [K04371; EC 2.7.11.24]
  LDBPK_300370: mitogen-activated protein kinase, putative [K04371; EC 2.7.11.24]
  LDBPK_191480: mitogen-activated protein kinase [K04371; EC 2.7.11.24]
  LDBPK_242410: mitogen-activated protein kinase [K04368; EC 2.7.12.2]
  LDBPK_040010: calcium-translocating P-type ATPase [K05853; EC 7.2.2.10]
  LDBPK_131590: phospholipid-transporting ATPase 1-like protein [K14802; EC 7.6.2.1]
  LDBPK_353450: hypothetical protein [K26935]
  LDBPK_312670: calreticulin, putative [K08057]
  LDBPK_365130: hypothetical protein [K20178]
  LDBPK_312990: hypothetical protein [K20179]
  LDBPK_181080: vacuolar protein sorting complex subunit, putative [K20180]
  LDBPK_270770: hypothetical protein [K20181]
  LDBPK_252280: vacuolar protein sorting-like protein [K20182]
  LDBPK_070610: ras-related protein rab-14, putative [K07881]
  LDBPK_120910: hypothetical protein [K20183]
  LDBPK_301350: vacuolar assembly protein vps41, putative [K20184]
  LDBPK_180890: rab7 GTP binding protein, putative [K07897; EC 3.6.5.2]
  LDBPK_351490: arginase [K01476; EC 3.5.3.1]
  LDBPK_120105: hypothetical protein [K01581; EC 4.1.1.17]
  LDBPK_191570: choline/Carnitine O-acyltransferase-like protein [K08765; EC 2.3.1.21]
  LDBPK_351540: reiske iron-sulfur protein precursor, putative [K00411; EC 7.1.1.8]

Name of this pathway: Efferocytosis - Leishmania donovani
KEGG pathway ldo04148
Class: Cellular Processes > Transport and catabolism
